Organism: Citrullus lanatus

Inferred computationally, by protein orthology, from the curated rice pathway; names of forms and residue numbers follow that pathway's proteins.

Steps in order:

1. Adenosylmethionine decarboxylase
Equation: AdoMet => CO2 + dc-AdoMet
Takes place in: cytosol
Catalysed by: Homologues of adenosinemethionine decarboxylase (LOC_Os04g42090), adenosylmethionine decarboxylase activity (EC 4.1.1.50)
Where:
  AdoMet = S-adenosyl-L-methionine zwitterion
  dc-AdoMet = S-adenosylmethioninaminium
  Homologues of adenosinemethionine decarboxylase (LOC_Os04g42090) = any of Cla007101, Cla022875
Followed by: step 2
Leads on, in another pathway, to: Spermine synthase

2. Spermidine synthase
Equation: Putrescine + dc-AdoMet => MTAD + SPM
Takes place in: cytosol
Catalysed by: Homologues of spermidine synthase (LOC_OS06G33710.1), spermidine synthase activity (EC 2.5.1.16)
Where:
  Putrescine = 1,4-butanediammonium
  MTAD = 5'-S-methyl-5'-thioadenosine
  SPM = spermidine(3+)
  Homologues of spermidine synthase (LOC_OS06G33710.1) = any of Cla010098, Cla004242, Cla004901
Follows, from another pathway: N-carbamoylputrescine amidase; Ornithine decarboxylase

Genes (5): Cla004242, Cla004901, Cla007101, Cla010098, Cla022875

These steps make up the pathway: Spermidine biosynthesis
Plant Reactome R-CLA-1119343; GO: spermidine biosynthetic process (GO:0008295)

Parent pathway: Amine and polyamine biosynthesis